Gut microbiome atlas model msp_0930: Fructose and mannose metabolism
Organism: unclassified Lachnospiraceae (metagenomic species pangenome msp_0930)
8 reactions.
The model file names no subsystems; reactions are grouped by the subsystem or pathway that their identifiers have in BiGG, VMH, KEGG or MetaCyc, so a group may be only a fragment of its pathway.

1. D-Glucitol:NAD+ 2-oxidoreductase, EC 1.1.1.14, 1.1.1.15
   NAD + Sorbitol <=> NADH + H+ + D-Fructose  (cytosol)

2. GTP:alpha-D-mannose-1-phosphate guanylyltransferase, EC 2.7.7.13
   GTP + D-Mannose1-phosphate <=> PPi + GDP-mannose  (cytosol)

3. GDPmannose 4,6-hydro-lyase, EC 4.2.1.47
   GDP-mannose => H2O + GDP-4-dehydro-D-rhamnose  (cytosol)

4. GDP-L-fucose:NADP+ 4-oxidoreductase (3,5-epimerizing), EC 1.1.1.271
   NADPH + H+ + GDP-4-dehydro-D-rhamnose => NADP + GDP-L-fucose  (cytosol)

5. rxn01619, EC 4.1.2.-
   2-Dehydro-3-deoxy-L-rhamnonate <=> Pyruvate + L-Lactaldehyde  (cytosol)

6. D-Fructose 1-phosphate D-glyceraldehyde-3-phosphate-lyase, EC 4.1.2.13
   D-fructose-1-phosphate => Glycerone-phosphate + D-Glyceraldehyde  (cytosol)

7. ATP:D-glyceraldehyde 3-phosphotransferase, EC 2.7.1.28
   ATP + D-Glyceraldehyde => ADP + Glyceraldehyde3-phosphate  (cytosol)

8. D-sorbitol-6-phosphate:NAD 2-oxidoreductase, EC 1.1.1.140
   NAD + Sorbitol 6-phosphate <=> NADH + H+ + D-fructose-6-phosphate  (cytosol)